Mycolic acid biosynthesis in Kribbella caucasensis

Class: Lipid metabolism. Proteins placed by automatic annotation (unreviewed entries).

Member: enoyl-[acyl-carrier-protein] reductase (NADH) (EC 1.3.1.9). Genes: EV643_113117 (A0A4R6K8C7)
  a 2,3-saturated acyl-[ACP] + NAD(+) = a (2E)-enoyl-[ACP] + NADH + H(+) [RHEA:10240]
